AGORA2 Prevotella bivia DSM 20514: Cell wall biosynthesis
Organism: Prevotella bivia DSM 20514
21 reactions and 16 genes.
Reactions are grouped by the subsystem they have in other AGORA2 strains.

1. R07384 (CDPEAS)
   CMP + 2 H+ + Plasmenylethanolamine <-> 1-Alkenyl-2-acylglycerol + CDP-ethanolamine(1-)  (cytoplasm)
   Genes: g.27853.CDS.1633
   MetaNetX MNXR17268

2. Ethanolamine ammonia-lyase (ETHAAL), EC 4.3.1.7
   Ethanolamine -> Acetaldehyde + Ammonium  (cytoplasm)
   Genes: g.27853.CDS.1903
   Rhea 15316; KEGG R00749; MetaNetX MNXR97968

3. glucosamine-1-phosphate N-acetyltransferase (G1PACT), EC 2.3.1.157
   Acetyl-CoA + D-Glucosamine 1-phosphate -> N-Acetyl-D-glucosamine 1-phosphate + CoA + H+  (cytoplasm)
   MetaNetX MNXR2417

4. glutamine synthetase (uaaAgld) (GLNSP1), EC 6.3.1.2
   ATP + Ammonium + Undecaprenyl-diphospho-N-acetylmuramoyl-(N-acetylglucosamine)-L-alanyl-D-glutamyl-L-lysyl-D-alanyl-D-alanine -> ADP + H+ + phosphate + Undecaprenyl-diphospho-N-acetylmuramoyl-(N-acetylglucosamine)-L-alanyl-D-glutaminyl-L-lysyl-D-alanyl-D-alanine  (cytoplasm)
   Genes: g.27853.CDS.416
   MetaNetX MNXR83019

5. phosphoglucosamine mutase (PGAMT), EC 5.4.2.10
   D-Glucosamine 1-phosphate <-> D-Glucosamine 6-phosphate  (cytoplasm)
   Genes: 868129.3.298_3.peg
   MetaNetX MNXR4183

6. DTDP-4-Dehydrorhamnose 3, 5-Epimerase (TDPDRE), EC 5.1.3.13
   dTDP-4-dehydro-6-deoxy-alpha-D-glucose(2-) -> dTDP-4-dehydro-6-deoxy-L-mannose(2-)  (cytoplasm)
   Genes: g.27853.CDS.402
   MetaNetX MNXR74752

7. UDP-N-acetylenolpyruvoylglucosamine reductase (UAPGR), EC 1.1.1.158
   H+ + NADPH + UDP-N-acetyl-3-O-(1-carboxyvinyl)-D-glucosamine -> NADP+ + UDP-N-acetylmuramate  (cytoplasm)
   Genes: g.27853.CDS.784
   MetaNetX MNXR55988

8. UDP-N-acetylmuramoyl-L-alanine synthetase (UAMAS), EC 6.3.2.8
   L-alanine + ATP + UDP-N-acetylmuramate -> ADP + H+ + phosphate + UDP-N-acetylmuramoyl-L-alanine  (cytoplasm)
   Genes: g.27853.CDS.1412
   MetaNetX MNXR55986

9. UDP-N-acetylmuramoyl-L-alanyl-D-glutamate synthetase (UAMAGS), EC 6.3.2.9
   ATP + D-Glutamate + UDP-N-acetylmuramoyl-L-alanine -> ADP + H+ + phosphate + UDP-N-acetylmuramoyl-L-alanyl-D-glutamate  (cytoplasm)
   Genes: g.27853.CDS.1898
   MetaNetX MNXR5205

10. UDP-N-acetylmuramoyl-L-alanyl-D-glutamyl-meso-2,6-diaminopimelate synthetase (UAAGDS), EC 6.3.2.13
   meso-2,6-Diaminoheptanedioate + ATP + UDP-N-acetylmuramoyl-L-alanyl-D-glutamate -> ADP + H+ + phosphate + UDP-N-acetylmuramoyl-L-alanyl-D-gamma-glutamyl-meso-2,6-diaminopimelate  (cytoplasm)
   Genes: g.27853.CDS.1650
   MetaNetX MNXR5186

11. UDP-N-acetylmuramoyl-L-alanyl-D-glutamyl-meso-2,6-diaminopimeloyl-D-alanyl-D-alanine synthetase (UGMDDS), EC 6.3.2.15
   D-Alanyl-D-alanine + ATP + UDP-N-acetylmuramoyl-L-alanyl-D-gamma-glutamyl-meso-2,6-diaminopimelate -> ADP + H+ + phosphate + UDP-N-acetylmuramoyl-L-alanyl-D-glutamyl-meso-2,6-diaminopimeloyl-D-alanyl-D-alanine  (cytoplasm)
   Genes: g.27853.CDS.1716 or g.27853.CDS.2137
   MetaNetX MNXR5251

12. phospho-N-acetylmuramoyl-pentapeptide-transferase (meso-2,6-diaminopimelate) (PAPPT3), EC 2.7.8.13
   Undecaprenyl phosphate + UDP-N-acetylmuramoyl-L-alanyl-D-glutamyl-meso-2,6-diaminopimeloyl-D-alanyl-D-alanine -> Undecaprenyl-diphospho-N-acetylmuramoyl-L-alanyl-D-glutamyl-meso-2,6-diaminopimeloyl-D-alanyl-D-alanine + UMP  (cytoplasm)
   Genes: g.27853.CDS.1633
   MetaNetX MNXR4101

13. UDP-N-acetylglucosamine-N-acetylmuramyl-(pentapeptide)pyrophosphoryl-undecaprenol N-acetylglucosamine transferase (UAGPT3), EC 2.4.1.227
   UDP-N-acetyl-alpha-D-glucosamine(2-) + Undecaprenyl-diphospho-N-acetylmuramoyl-L-alanyl-D-glutamyl-meso-2,6-diaminopimeloyl-D-alanyl-D-alanine -> H+ + Undecaprenyl-diphospho-N-acetylmuramoyl-(N-acetylglucosamine)-L-ala-D-glu-meso-2,6-diaminopimeloyl-D-ala-D-ala + UDP  (cytoplasm)
   Genes: g.27853.CDS.1303
   MetaNetX MNXR55985

14. glutamine synthetase (uaagmda) (GLNSP3), EC 6.3.1.2
   ATP + Ammonium + Undecaprenyl-diphospho-N-acetylmuramoyl-(N-acetylglucosamine)-L-ala-D-glu-meso-2,6-diaminopimeloyl-D-ala-D-ala -> ADP + H+ + phosphate + Undecaprenyl-diphospho-N-acetylmuramoyl-(N-acetylglucosamine)-L-alanyl-D-glutaminyl-meso-2,6-diaminopimeloyl-D-alanyl-D-alanine  (cytoplasm)
   Genes: g.27853.CDS.416
   MetaNetX MNXR83021

15. Peptidoglycan subunit synthesis (PEPGLY)
   Peptidoglycan polymer (n-1 subunits) + H+ + Undecaprenyl-diphospho-N-acetylmuramoyl-(N-acetylglucosamine)-L-ala-D-glu-meso-2,6-diaminopimeloyl-D-ala-D-ala -> Peptidoglycan polymer (n subunits) + CO2 + Undecaprenyl diphosphate  (cytoplasm)
   Genes: g.27853.CDS.2112
   MetaNetX MNXR67415

16. undecaprenyl-diphosphatase (UDCPDP), EC 3.6.1.27
   H2O + Undecaprenyl diphosphate -> H+ + phosphate + Undecaprenyl phosphate  (cytoplasm)
   Genes: g.27853.CDS.278
   MetaNetX MNXR55989

17. phospho-N-acetylmuramoyl-pentapeptide-transferase (gamma-glutamate) (PAPPT2), EC 2.7.8.13
   UDP-N-acetylmuramoyl-L-alanyl-gamma-D-glutamyl-L-lysyl-D-alanyl-D-alanine + Undecaprenyl phosphate -> Undecaprenyl-diphospho-N-acetylmuramoyl-L-alanyl-gamma-D-glutamyl-L-lysyl-D-alanyl-D-alanine + UMP  (cytoplasm)
   Genes: g.27853.CDS.1633
   MetaNetX MNXR55822

18. UDP-N-acetylglucosamine-N-acetylmuramyl-(pentapeptide)pyrophosphoryl-undecaprenol N-acetylglucosamine transferase (UAGPT2), EC 2.4.1.227
   Undecaprenyl-diphospho-N-acetylmuramoyl-L-alanyl-gamma-D-glutamyl-L-lysyl-D-alanyl-D-alanine + UDP-N-acetyl-alpha-D-glucosamine(2-) -> H+ + Undecaprenyl-diphospho-N-acetylmuramoyl-(N-acetylglucosamine)-L-alanyl-gamma-D-glutamyl-L-lysyl-D-alanyl-D-alanine + UDP  (cytoplasm)
   Genes: g.27853.CDS.1303
   MetaNetX MNXR55984

19. glutamine synthetase (uaaGgla) (GLNSP2), EC 6.3.1.2
   ATP + Ammonium + Undecaprenyl-diphospho-N-acetylmuramoyl-(N-acetylglucosamine)-L-alanyl-gamma-D-glutamyl-L-lysyl-D-alanyl-D-alanine -> ADP + H+ + phosphate + Undecaprenyl-diphospho-N-acetylmuramoyl-(N-acetylglucosamine)-L-alanyl-D-isoglutaminyl-L-lysyl-D-alanyl-D-alanine  (cytoplasm)
   Genes: g.27853.CDS.416
   MetaNetX MNXR83020

20. Undecaprenyl diphosphate synthase (UDCPDPS), EC 2.5.1.31
   Farnesyl diphosphate + 8 Isopentenyl diphosphate -> 8 Diphosphate + Undecaprenyl diphosphate  (cytoplasm)
   Genes: g.27853.CDS.1585
   MetaNetX MNXR55990

21. URFGTT, EC 2.1.1.-
   2-Octaprenyl-6-methoxy-1,4-benzoquinone + S-Adenosyl-L-methionine -> 2-Octaprenyl-3-methyl-6-methoxy-1,4-benzoquinone + S-Adenosyl-L-homocysteine + H+  (cytoplasm)
   Genes: 868129.3.2144_13.peg
   MetaNetX MNXR56039

Genes: g.27853.CDS.1633, g.27853.CDS.1903, g.27853.CDS.416, g.27853.CDS.2112, 868129.3.298_3.peg, g.27853.CDS.402, g.27853.CDS.1650, g.27853.CDS.1303, g.27853.CDS.1898, g.27853.CDS.1412, g.27853.CDS.784, g.27853.CDS.278, g.27853.CDS.1585, g.27853.CDS.1716, g.27853.CDS.2137, 868129.3.2144_13.peg